Cell wall organisation > cellulose > cellulose synthase complex (CSC) > microtubule-dependent CSC insertion
Panicum hallii, MapMan bin assignment (PLAZA 5.0)

Identifier: 21.1.1.4
Parent bin: Cell wall organisation > cellulose > cellulose synthase complex (CSC)
Child terms with annotated genes: Cell wall organisation > cellulose > cellulose synthase complex (CSC) > microtubule-dependent CSC insertion > microtubule-interacting protein (CC) (2); Cell wall organisation > cellulose > cellulose synthase complex (CSC) > microtubule-dependent CSC insertion > regulatory protein (CSI) (2); Cell wall organisation > cellulose > cellulose synthase complex (CSC) > microtubule-dependent CSC insertion > regulatory protein (CMU) (2); Cell wall organisation > cellulose > cellulose synthase complex (CSC) > microtubule-dependent CSC insertion > matrix polysaccharide-trafficking kinesin (FRA) (1)

Cell wall organisation > cellulose > cellulose synthase complex (CSC) > microtubule-dependent CSC insertion > microtubule-interacting protein (CC) (2):
Pahal.7G150400, Pahal.7G348200

Cell wall organisation > cellulose > cellulose synthase complex (CSC) > microtubule-dependent CSC insertion > regulatory protein (CSI) (2):
Pahal.4G260700, Pahal.8G052400

Cell wall organisation > cellulose > cellulose synthase complex (CSC) > microtubule-dependent CSC insertion > regulatory protein (CMU) (2):
- Pahal.1G366500
- Pahal.1G006100

Cell wall organisation > cellulose > cellulose synthase complex (CSC) > microtubule-dependent CSC insertion > matrix polysaccharide-trafficking kinesin (FRA) (1):
- Pahal.2G193400
